# Megasphaera elsdenii 14-14

Carbohydrate-active enzymes of this genome, by CAZy family (locus or protein name [GenBank protein]).
Taxonomy ID: 1458465
Lineage: cellular organisms; Bacteria; Bacillati; Bacillota; Negativicutes; Veillonellales; Veillonellaceae; Megasphaera; Megasphaera elsdenii
Glycoside Hydrolases (GH) in 16 proteins; GlycosylTransferases (GT) in 25 proteins; Carbohydrate Esterases (CE) in 3 proteins; Carbohydrate-Binding Modules (CBM) in 2 proteins

GH1 (1): AZ49_11405 [ALG43087.1]
GH3 (1): AZ49_02260 [ALG41456.1]
GH13 (1): AZ49_02360 [ALG41476.1]
GH18 (2): AZ49_01220 [ALG41265.1]; AZ49_06540 [ALG42233.1]
GH23 (5): AZ49_09350 [ALG42727.1]; AZ49_09915 [ALG42819.1]; AZ49_08955 [ALG42669.1]; AZ49_09105 [ALG42693.1]; AZ49_10975 [ALG43012.1]
GH25 (1): AZ49_09005 (fragment) [ALG42676.1]
GH170 (1): AZ49_03985 [ALG41767.1]
GHnc (1): AZ49_10855 [ALG42989.1]
GT2 (5): AZ49_04610 [ALG41883.1]; AZ49_00475 [ALG41124.1]; AZ49_08415 [ALG42578.1]; AZ49_10990 [ALG43015.1]; AZ49_06295 [ALG42188.1]
GT4 (2): AZ49_04580 (fragment) [ALG41879.1]; AZ49_04615 [ALG41884.1]
GT5 (1): AZ49_07410 [ALG42394.1]
GT8 (2): AZ49_08435 [ALG42580.1]; AZ49_08440 [ALG42581.1]
GT9 (2): AZ49_06220 [ALG42174.1]; AZ49_06225 [ALG42175.1]
GT19 (1): AZ49_00795 [ALG41186.1]
GT26 (1): AZ49_00490 [ALG41127.1]
GT28 (2): AZ49_08240 [ALG42544.1]; AZ49_06175 [ALG42165.1]
GT30 (1): AZ49_00785 [ALG41184.1]
GT35 (1): AZ49_07400 [ALG42392.1]
GT51 (2): AZ49_00540 [ALG41137.1]; AZ49_00835 [ALG41193.1]
GT83 (1): AZ49_10985 [ALG43014.1]
GT119 (2): AZ49_01495 [ALG41313.1]; AZ49_10190 [ALG42871.1]
GT121 (1): AZ49_05375 [ALG42020.1]
GT122 (1): AZ49_04595 [ALG41882.1]
CE4 (1): AZ49_01845 [ALG41377.1]
CE9 (1): AZ49_02265 [ALG41457.1]
CE11 (1): AZ49_00815 (fragment) [ALG41190.1]
CBM34+GH13+GH77 (1): AZ49_07415 [ALG42395.1]
CBM48+GH13 (1): AZ49_07405 [ALG42393.1]